Peptidoglycan biosynthesis in Anoxybacter fermentans

Class: Cell wall biogenesis. Proteins placed by automatic annotation (unreviewed entries).

Member: D-alanine--D-alanine ligase (EC 6.3.2.4). Genes: ddl (BBF96_06345, A0A3Q9HPX7)
  2 D-alanine + ATP = D-alanyl-D-alanine + ADP + phosphate + H(+) [RHEA:11224]
Member: UDP-N-acetylmuramate dehydrogenase (EC 1.3.1.98). Genes: murB (BBF96_01180, A0A3Q9HNU4), murB (BBF96_06260, A0A3Q9HQ08)
  UDP-N-acetyl-alpha-D-muramate + NADP(+) = UDP-N-acetyl-3-O-(1-carboxyvinyl)-alpha-D-glucosamine + NADPH + H(+) [RHEA:12248]
Member: glutamate racemase (EC 5.1.1.3). Genes: murI (BBF96_08400, A0A3Q9HR25)
  L-glutamate = D-glutamate [RHEA:12813]
Member: UDP-N-acetylmuramoyl-L-alanine--D-glutamate ligase (EC 6.3.2.9). Genes: murD (BBF96_06280, A0A3S9SXR6)
  UDP-N-acetyl-alpha-D-muramoyl-L-alanine + D-glutamate + ATP = UDP-N-acetyl-alpha-D-muramoyl-L-alanyl-D-glutamate + ADP + phosphate + H(+) [RHEA:16429]
Member: UDP-N-acetylglucosamine 1-carboxyvinyltransferase (EC 2.5.1.7). Genes: murA (BBF96_06255, A0A3S9SXT5), murA (BBF96_11640, A0A3S9T0E9)
  phosphoenolpyruvate + UDP-N-acetyl-alpha-D-glucosamine = UDP-N-acetyl-3-O-(1-carboxyvinyl)-alpha-D-glucosamine + phosphate [RHEA:18681]
Member: UDP-N-acetylmuramate--L-alanine ligase (EC 6.3.2.8). Genes: murC (BBF96_06265, A0A3S9T2T4)
  UDP-N-acetyl-alpha-D-muramate + L-alanine + ATP = UDP-N-acetyl-alpha-D-muramoyl-L-alanine + ADP + phosphate + H(+) [RHEA:23372]
Member: UDP-N-acetylmuramoyl-L-alanyl-D-glutamate--2,6-diaminopimelate ligase (EC 6.3.2.13). Genes: murE (BBF96_06295, A0A3Q9HQ48)
  UDP-N-acetyl-alpha-D-muramoyl-L-alanyl-D-glutamate + meso-2,6-diaminopimelate + ATP = UDP-N-acetyl-alpha-D-muramoyl-L-alanyl-gamma-D-glutamyl-meso-2,6-diaminopimelate + ADP + phosphate + H(+) [RHEA:23676]
Member: peptidoglycan glycosyltransferase (EC 2.4.99.28). Genes: BBF96_09830 (A0A3Q9HQR4), rodA (BBF96_07715, A0A3Q9HTG1)
  [GlcNAc-(1->4)-Mur2Ac(oyl-L-Ala-gamma-D-Glu-L-Lys-D-Ala-D-Ala)](n)-di-trans,octa-cis-undecaprenyl diphosphate + beta-D-GlcNAc-(1->4)-Mur2Ac(oyl-L-Ala-gamma-D-Glu-L-Lys-D-Ala-D-Ala)-di-trans,octa-cis-undecaprenyl diphosphate = [GlcNAc-(1->4)-Mur2Ac(oyl-L-Ala-gamma-D-Glu-L-Lys-D-Ala-D-Ala)](n+1)-di-trans,octa-cis-undecaprenyl diphosphate + di-trans,octa-cis-undecaprenyl diphosphate + H(+) [RHEA:23708]
Member: UDP-N-acetylmuramoyl-tripeptide--D-alanyl-D-alanine ligase (EC 6.3.2.10). Genes: murF (BBF96_06290, A0A3Q9HQC6)
  D-alanyl-D-alanine + UDP-N-acetyl-alpha-D-muramoyl-L-alanyl-gamma-D-glutamyl-meso-2,6-diaminopimelate + ATP = UDP-N-acetyl-alpha-D-muramoyl-L-alanyl-gamma-D-glutamyl-meso-2,6-diaminopimeloyl-D-alanyl-D-alanine + ADP + phosphate + H(+) [RHEA:28374]
Member: phospho-N-acetylmuramoyl-pentapeptide-transferase (EC 2.7.8.13). Genes: mraY (BBF96_06285, A0A3Q9HQ40)
  UDP-N-acetyl-alpha-D-muramoyl-L-alanyl-gamma-D-glutamyl-meso-2,6-diaminopimeloyl-D-alanyl-D-alanine + di-trans,octa-cis-undecaprenyl phosphate = di-trans,octa-cis-undecaprenyl diphospho-N-acetyl-alpha-D-muramoyl-L-alanyl-D-glutamyl-meso-2,6-diaminopimeloyl-D-alanyl-D-alanine + UMP [RHEA:28386]
Member: undecaprenyldiphospho-muramoylpentapeptide beta-N-acetylglucosaminyltransferase (EC 2.4.1.227). Genes: murG (BBF96_06270, A0A3S9SXF6)
  di-trans,octa-cis-undecaprenyl diphospho-N-acetyl-alpha-D-muramoyl-L-alanyl-D-glutamyl-meso-2,6-diaminopimeloyl-D-alanyl-D-alanine + UDP-N-acetyl-alpha-D-glucosamine = di-trans,octa-cis-undecaprenyl diphospho-[N-acetyl-alpha-D-glucosaminyl-(1->4)]-N-acetyl-alpha-D-muramoyl-L-alanyl-D-glutamyl-meso-2,6-diaminopimeloyl-D-alanyl-D-alanine + UDP + H(+) [RHEA:31227]
Other members. Genes: BBF96_10575 (A0A3Q9HQZ2), BBF96_14965 (A0A3Q9HSS3), BBF96_15605 (A0A3Q9HSX2), BBF96_08695 (A0A3S9SYN3), murJ (BBF96_11290, A0A3S9SZZ4), BBF96_10580 (A0A3S9T045), BBF96_14540 (A0A3S9T1X4), BBF96_02330 (A0A3S9T2N0), BBF96_08560 (A0A3S9T2W7)
